Organism: Ectopseudomonas oleovorans. Proteins placed by automatic annotation (unreviewed entries).

Sub-pathway: succinate from succinyl-CoA (ligase route)
Step 1 of 1: succinate--CoA ligase (ADP-forming) (EC 6.2.1.5); succinate--CoA ligase (GDP-forming) (EC 6.2.1.4). Genes: sucD (DBO86_04965, A0A061CSK3), sucC (DBO86_04970, A0A2T5PR04)
  succinate + ATP + CoA = succinyl-CoA + ADP + phosphate [RHEA:17661]
  GTP + succinate + CoA = succinyl-CoA + GDP + phosphate [RHEA:22120]

Sub-pathway: fumarate from succinate (eukaryal route)
Step 1 of 1: succinate dehydrogenase (EC 1.3.5.1). Genes: DBO86_04995 (A0A061CXV5)
  a quinone + succinate = fumarate + a quinol [RHEA:40523]

Sub-pathway: (S)-malate from fumarate
Step 1 of 1: fumarate hydratase (EC 4.2.1.2). Genes: fumC (DBO86_17775, A0A2T5PJA5)
  (S)-malate = fumarate + H2O [RHEA:12460]

Sub-pathway: oxaloacetate from (S)-malate (quinone route)
Step 1 of 1: malate dehydrogenase (quinone) (EC 1.1.5.4). Genes: mqo (DBO86_03000, A0A2T5PRV0), mqo (DBO86_02845, A0A2T5PS18)
  (S)-malate + a quinone = a quinol + oxaloacetate [RHEA:46012]

Sub-pathway: isocitrate from oxaloacetate
Step 1 of 2: citrate synthase (unknown stereospecificity) (EC 2.3.3.16); citrate (Si)-synthase (EC 2.3.3.1). Genes: gltA (DBO86_05010, A0A2T5PR10)
  oxaloacetate + acetyl-CoA + H2O = citrate + CoA + H(+) [RHEA:16845]
Step 1 of 2: citrate synthase (unknown stereospecificity) (EC 2.3.3.16); citrate (Si)-synthase (EC 2.3.3.1); 2-methylcitrate synthase (EC 2.3.3.5). Genes: DBO86_04790 (A0A2T5PQV8)
  oxaloacetate + acetyl-CoA + H2O = citrate + CoA + H(+) [RHEA:16845]
  propanoyl-CoA + oxaloacetate + H2O = (2S,3S)-2-methylcitrate + CoA + H(+) [RHEA:23780]
Step 2 of 2: aconitate hydratase (EC 4.2.1.3). Genes: acnA (DBO86_20065, A0A2T5PI53)
  citrate = D-threo-isocitrate [RHEA:10336]
Step 2 of 2: aconitate hydratase (EC 4.2.1.3); 2-methylisocitrate dehydratase (EC 4.2.1.99). Genes: acnB (DBO86_14865, A0A2T5PKV0)
  citrate = D-threo-isocitrate [RHEA:10336]
  (2S,3R)-3-hydroxybutane-1,2,3-tricarboxylate = 2-methyl-cis-aconitate + H2O [RHEA:17941]

Not placed at a step:
Other members. Genes: sdhD (DBO86_05000, A0A061D1T4)

Pathway: tricarboxylic acid cycle (carbohydrate metabolism) in Ectopseudomonas oleovorans.
